Pyridoxal 5'-phosphate biosynthesis in Agrococcus carbonis

Class: Cofactor biosynthesis. Proteins placed by automatic annotation (unreviewed entries).

Member: pyridoxal 5'-phosphate synthase (glutamine hydrolyzing) (EC 4.3.3.6). Genes: pdxS (SAMN04489719_0274, A0A1H1KYF9)
  aldehydo-D-ribose 5-phosphate + D-glyceraldehyde 3-phosphate + L-glutamine = pyridoxal 5'-phosphate + L-glutamate + phosphate + 3 H2O + H(+) [RHEA:31507]
Member: pyridoxal 5'-phosphate synthase (glutamine hydrolyzing) (EC 4.3.3.6); glutaminase (EC 3.5.1.2). Genes: pdxT (SAMN04489719_0273, A0A1H1KZU7)
  aldehydo-D-ribose 5-phosphate + D-glyceraldehyde 3-phosphate + L-glutamine = pyridoxal 5'-phosphate + L-glutamate + phosphate + 3 H2O + H(+) [RHEA:31507]
  L-glutamine + H2O = L-glutamate + NH4(+) [RHEA:15889]
